Pathway: Valine, leucine and isoleucine biosynthesis - Exiguobacterium profundum
KEGG pathway epf00290
Organism: Exiguobacterium profundum (Prokaryotes > Bacteria > Bacilli > Exiguobacterium)
Derived from the reference map by orthology, which does not show that the pathway is active here.
Class: Metabolism > Amino acid metabolism

Reactions
3-Methyl-2-oxobutanoic acid => L-Valine. L-Valine + 2-Oxoglutarate <=> 3-Methyl-2-oxobutanoic acid + L-Glutamate (R01214, EC 2.6.1.42). Catalysed by branched-chain amino acid aminotransferase: OE059_12435.
(S)-3-Methyl-2-oxopentanoic acid => L-Isoleucine. L-Isoleucine + 2-Oxoglutarate <=> (S)-3-Methyl-2-oxopentanoic acid + L-Glutamate (R02199, EC 2.6.1.42). Catalysed by branched-chain amino acid aminotransferase: OE059_12435.
3-Methyl-2-oxobutanoic acid => L-Valine. L-Valine + H2O + NAD+ <=> 3-Methyl-2-oxobutanoic acid + Ammonia + NADH + H+ (R01434, EC 1.4.1.9). Catalysed by leucine dehydrogenase: OE059_06320.
(S)-3-Methyl-2-oxopentanoic acid => L-Isoleucine. L-Isoleucine + NAD+ + H2O <=> (S)-3-Methyl-2-oxopentanoic acid + Ammonia + NADH + H+ (R02196, EC 1.4.1.9). Catalysed by leucine dehydrogenase: OE059_06320.
L-Leucine <=> 4-Methyl-2-oxopentanoate. L-Leucine + H2O + NAD+ <=> 4-Methyl-2-oxopentanoate + Ammonia + NADH + H+ (R01088, EC 1.4.1.9). Catalysed by leucine dehydrogenase: OE059_06320.
L-Leucine <=> 4-Methyl-2-oxopentanoate. L-Leucine + 2-Oxoglutarate <=> 4-Methyl-2-oxopentanoate + L-Glutamate (R01090, EC 2.6.1.42). Catalysed by branched-chain amino acid aminotransferase: OE059_12435.
